# DNA damage response > nucleotide excision repair (NER) > multi-functional TFIIh complex > core module > subunit TFB1

Organism: Ceratophyllum demersum
Source: MapMan bin assignment (PLAZA 5.0)

Genes assigned to this bin (2):
- CDE04G2581
- CDE07G1690

Identifier: 14.6.3.2.4
Parent bin: DNA damage response > nucleotide excision repair (NER) > multi-functional TFIIh complex > core module
